Ethanolamine degradation in Chitinophaga rupis

Class: Amine and polyamine degradation. Proteins placed by automatic annotation (unreviewed entries).

Member: ethanolamine ammonia-lyase (EC 4.3.1.7). Genes: eutB (SAMN04488505_10513, A0A1H7Z9U4), eutC (SAMN04488505_10514, A0A1H7ZA33)
  ethanolamine = acetaldehyde + NH4(+) [RHEA:15313]
